# Bacterial chemotaxis - Vreelandella aquamarina Althf1
KEGG pathway haxi02030
Organism: Vreelandella aquamarina Althf1 (Prokaryotes > Bacteria > other Gammaproteobacteria > Vreelandella)
Genes are placed on KEGG's reference pathway by orthology. The organism may not use every step.
Class: Cellular Processes > Cell motility

Chemotaxis is the process by which cells sense chemical gradients in their environment and then move towards more favorable conditions. In chemotaxis, events at the receptors control autophosphorylation of the CheA histidine kinase, and the phosphohistidine is the substrate for the response regulator CheY, which catalyzes the transfer of the phosphoryl group to a conserved aspartate. The resulting CheY-P can interact with the switch mechanism in the motor. This interaction causes a change in behavior, such as in direction or speed of rotation of flagella.

## Interactions and regulation (reference wiring, genes placed by orthology)
* Key: -> activation, -| inhibition, => induced expression, =| repressed expression, --- binding, -+- dissociation, ..> indirect effect, -/- lost interaction, ... state change.
* HAALTHF_07450n [cheR] -> HAALTHF_49100n [mcp] group (HAALTHF_49100n [mcp], HAALTHF_12140n [mcp], HAALTHF_13070n [mcp], HAALTHF_28320n [mcp], HAALTHF_44500n [tsr], HAALTHF_25740n [tsr]) (methylation, inhibition)
* HAALTHF_49100n [mcp] group -> HAALTHF_07520n [cheW]
* HAALTHF_07420n [cheB]/HAALTHF_07430n [cheB] -> HAALTHF_49100n [mcp] group (demethylation, inhibition)
* HAALTHF_07380n [cheZ] -| cheY/HAALTHF_03110n [cheY] (dephosphorylation)
* cheY/HAALTHF_03110n [cheY] ..> the complex of HAALTHF_07850n [fliN]/HAALTHF_07860n [fliN] + HAALTHF_07830n [fliM] + fliG
* the complex of HAALTHF_07850n [fliN]/HAALTHF_07860n [fliN] + HAALTHF_07830n [fliM] + fliG ..> the complex of motA-1/HAALTHF_07600n [motA] + HAALTHF_07240n [motB] group (HAALTHF_07240n [motB], HAALTHF_07570n [motB], HAALTHF_07580n [motB], HAALTHF_28270n [motB])
* HAALTHF_07850n [fliN]/HAALTHF_07860n [fliN] -| cheY/HAALTHF_03110n [cheY] (dephosphorylation)
* Maltose -> HAALTHF_42770n [malE]
* Serine -> HAALTHF_44500n [tsr]/HAALTHF_25740n [tsr]
* HAALTHF_44500n [tsr]/HAALTHF_25740n [tsr] -> HAALTHF_07520n [cheW]

## Genes
* HAALTHF_49100n: hypothetical protein [K03406]
* HAALTHF_12140n: hypothetical protein [K03406]
* HAALTHF_13070n: methyl-accepting chemotaxis protein [K03406]
* HAALTHF_28320n: methyl-accepting chemotaxis protein [K03406]
* HAALTHF_44500n: hypothetical protein [K05874]
* HAALTHF_25740n: hypothetical protein [K05874]
* HAALTHF_42770n: hypothetical protein [K10108]
* HAALTHF_07520n: chemotaxis protein CheW [K03408]
* HAALTHF_03110n: hypothetical protein [K03413]
* cheY (HAALTHF_07390n): chemotaxis protein CheY [K03413]
* HAALTHF_07380n: protein phosphatase CheZ [K03414]
* HAALTHF_07420n: hypothetical protein [K03412; EC 3.1.1.61, 3.5.1.44]
* HAALTHF_07430n: hypothetical protein [K03412; EC 3.1.1.61, 3.5.1.44]
* HAALTHF_07450n: hypothetical protein [K00575; EC 2.1.1.80]
* fliG (HAALTHF_07720n): flagellar motor switch protein FliG [K02410]
* HAALTHF_07830n: hypothetical protein [K02416]
* HAALTHF_07850n: hypothetical protein [K02417]
* HAALTHF_07860n: hypothetical protein [K02417]
* motA-1 (HAALTHF_07250n): chemotaxis protein MotA [K02556]
* HAALTHF_07600n: hypothetical protein [K02556]
* HAALTHF_07240n: hypothetical protein [K02557]
* HAALTHF_07570n: hypothetical protein [K02557]
* HAALTHF_07580n: hypothetical protein [K02557]
* HAALTHF_28270n: hypothetical protein [K02557]
